Solute transport > carrier-mediated transport > APC superfamily
Physcomitrium patens, MapMan bin assignment (MapMan store resource 542)

Identifier: 24.2.3
Parent bin: Solute transport > carrier-mediated transport
Child terms with annotated genes: Solute transport > carrier-mediated transport > APC superfamily > SulP family (7); Solute transport > carrier-mediated transport > APC superfamily > metal cation transporter (NRAMP) (7); Solute transport > carrier-mediated transport > APC superfamily > potassium cation transporter (HAK/KUP/KT) (18); Solute transport > carrier-mediated transport > APC superfamily > NCS-1 family (3); Solute transport > carrier-mediated transport > APC superfamily > NCS-2 family (11); Solute transport > carrier-mediated transport > APC superfamily > AAAP family (30); Solute transport > carrier-mediated transport > APC superfamily > APC family (13); Solute transport > carrier-mediated transport > APC superfamily > borate transporter (BOR) (3); Solute transport > carrier-mediated transport > APC superfamily > proton:urea symporter (DUR) (2); Solute transport > carrier-mediated transport > APC superfamily > aromatic amino acid transporter (HAAAP) (3); Solute transport > carrier-mediated transport > APC superfamily > cation:chloride co-transporter (CCC) (8)

Solute transport > carrier-mediated transport > APC superfamily > SulP family (7):
- pp3c19_16800v3.1
- pp3c1_3500v3.1
- pp3c22_8860v3.1
- pp3c2_20160v3.1
- pp3c2_30230v3.1
- pp3c6_24660v3.1
- pp3c7_17790v3.1

Solute transport > carrier-mediated transport > APC superfamily > metal cation transporter (NRAMP) (7):
- pp3c3_11850v3.1
- pp3c27_2050v3.1
- pp3c4_30390v3.1
- pp3c13_21490v3.1
- pp3c1_10690v3.1
- pp3c7_20820v3.1
- pp3c2_37310v3.1

Solute transport > carrier-mediated transport > APC superfamily > potassium cation transporter (HAK/KUP/KT) (18):
- pp3c26_10100v3.1
- pp3c8_22580v3.1
- pp3c21_7790v3.1
- pp3c24_11910v3.1
- pp3c20_12070v3.1
- pp3c12_23650v3.1
- pp3c4_19780v3.1
- pp3c4_7450v3.1
- pp3c22_240v3.1
- pp3c12_9080v3.1
- pp3c3_10450v3.1
- pp3c3_16880v3.1
- pp3c22_12740v3.1
- pp3c18_8540v3.1
- pp3c18_19100v3.1
- pp3c3_37330v3.1
- pp3c2_21430v3.1
- pp3c9_12280v3.1

Solute transport > carrier-mediated transport > APC superfamily > NCS-1 family (3):
pp3s34_270v3.1, pp3c14_20990v3.1, pp3c1_30640v3.1

Solute transport > carrier-mediated transport > APC superfamily > NCS-2 family (11):
pp3c13_10930v3.1, pp3c16_830v3.1, pp3c16_840v3.1, pp3c16_880v3.1, pp3c19_3540v3.1, pp3c21_20860v3.1, pp3c25_7020v3.1, pp3c3_22050v3.1, pp3c3_8470v3.1, pp3c5_14260v3.1, pp3c6_13450v3.1

Solute transport > carrier-mediated transport > APC superfamily > AAAP family (30):
pp3c10_23140v3.1, pp3c10_3550v3.1, pp3c10_6930v3.1, pp3c11_19940v3.1, pp3c12_5490v3.1, pp3c13_12390v3.1, pp3c13_3320v3.1, pp3c14_9480v3.1, pp3c15_640v3.1, pp3c15_890v3.1, pp3c17_11220v3.1, pp3c18_17440v3.1, pp3c19_12670v3.1, pp3c19_4840v3.1, pp3c21_14080v3.1, pp3c22_23050v3.1, pp3c23_12700v3.1, pp3c24_6070v3.1, pp3c3_11320v3.1, pp3c3_22670v3.1, pp3c3_25190v3.1, pp3c3_9870v3.1, pp3c6_1540v3.1, pp3c6_21750v3.1, pp3c6_27190v3.1,
pp3c8_19000v3.1, pp3c9_20170v3.1, pp3c9_3590v3.1, pp3c9_4450v3.1, pp3c9_620v3.1

Solute transport > carrier-mediated transport > APC superfamily > APC family (13):
pp3c14_1980v3.1, pp3c3_22090v3.1, pp3c14_100v3.1, pp3c6_16980v3.1, pp3c20_7420v3.1, pp3c5_24930v3.1, pp3c5_13780v3.1, pp3c3_18940v3.1, pp3c6_3810v3.1, pp3c1_14670v3.1, pp3c2_25720v3.1, pp3c23_19350v3.1, pp3c2_21360v3.1

Solute transport > carrier-mediated transport > APC superfamily > borate transporter (BOR) (3):
pp3c14_8980v3.1, pp3c16_18150v3.1, pp3c1_8580v3.1

Solute transport > carrier-mediated transport > APC superfamily > proton:urea symporter (DUR) (2):
pp3c14_7160v3.1, pp3c1_21890v3.1

Solute transport > carrier-mediated transport > APC superfamily > aromatic amino acid transporter (HAAAP) (3):
- pp3c8_8340v3.1
- pp3c10_5160v3.1
- pp3c11_25650v3.1

Solute transport > carrier-mediated transport > APC superfamily > cation:chloride co-transporter (CCC) (8):
pp3c1_10530v3.1, pp3c1_28340v3.1, pp3c13_9730v3.1, pp3c14_11040v3.1, pp3c17_10600v3.1, pp3c13_9737v3.1, pp3c6_17940v3.1, pp3c2_27310v3.1
